EMBL GEMs Nafulsella turpanensis ZLM 10: Transport, Outer Membrane Porin
Organism: Nafulsella turpanensis ZLM 10
63 reactions and 4 genes.
The model file names no subsystems; reactions are grouped by the subsystem or pathway that their identifiers have in BiGG, VMH, KEGG or MetaCyc, so a group may be only a fragment of its pathway.

1. Acetoacetate transport via diffusion (extracellular to periplasm)
   Acetoacetate [extracellular space] <=> Acetoacetate [periplasm]

2. Acetate transport via diffusion (extracellular to periplasm)
   Acetate [extracellular space] <=> Acetate [periplasm]
   Genes: WP_017730204.1 or WP_017731384.1

3. GlcNAc-anhMurNAc transport via diffusion (extracellular to periplasm)
   N-Acetyl-D-glucosamine(anhydrous)N-Acetylmuramic acid [extracellular space] <=> N-Acetyl-D-glucosamine(anhydrous)N-Acetylmuramic acid [periplasm]

4. L-asparagine transport via diffusion (extracellular to periplasm)
   L-Asparagine [extracellular space] <=> L-Asparagine [periplasm]

5. L-aspartate transport via diffusion (extracellular to periplasm)
   L-Aspartate [extracellular space] <=> L-Aspartate [periplasm]

6. Butyrate transport via diffusion (extracellular to periplasm)
   Butyrate (n-C4:0) [extracellular space] <=> Butyrate (n-C4:0) [periplasm]
   Genes: WP_017730204.1 or WP_017731384.1

7. Calcium (Ca+2) transport via diffusion (extracellular to periplasm), EC 3.6.3.8
   Calcium [extracellular space] <=> Calcium [periplasm]
   Genes: WP_017730204.1 or WP_017731384.1

8. Cadmium (Cd+2) transport via diffusion (extracellular to periplasm)
   Cadmium [extracellular space] <=> Cadmium [periplasm]
   Genes: WP_017730204.1 or WP_017731384.1

9. Cellobiose transport transport via diffusion extracellular to periplasm
   Cellobiose [extracellular space] <=> Cellobiose [periplasm]
   Genes: WP_017730785.1

10. Cellobiose transport via permease
   Cellobiose [periplasm] => Cellobiose [cytosol]

11. Chloride (Cl-1) transport via diffusion (extracellular to periplasm)
   Chloride [extracellular space] <=> Chloride [periplasm]
   Genes: WP_017730204.1 or WP_017731384.1

12. CO2 transport via diffusion (extracellular to periplasm)
   CO2 [extracellular space] <=> CO2 [periplasm]
   Genes: WP_017730204.1 or WP_017731384.1

13. Cobalt (Co+2) transport via diffusion (extracellular to periplasm)
   Co2+ [extracellular space] <=> Co2+ [periplasm]
   Genes: WP_017730204.1 or WP_017731384.1

14. Copper (Cu+2) transport via diffusion (extracellular to periplasm)
   Cu2+ [extracellular space] <=> Cu2+ [periplasm]
   Genes: WP_017730204.1 or WP_017731384.1

15. D-Alanine transport via diffusion (extracellular to periplasm)
   D-Alanine [extracellular space] <=> D-Alanine [periplasm]

16. D-arabinose transport via diffusion (extracellular to periplasm)
   D Arabinose [extracellular space] <=> D Arabinose [periplasm]
   Genes: WP_017730785.1

17. Decanoate transport via diffusion (extracellular to periplasm)
   Decanoate (n-C10:0) [extracellular space] <=> Decanoate (n-C10:0) [periplasm]

18. Ethanol transport via diffusion (extracellular to periplasm)
   Ethanol [extracellular space] <=> Ethanol [periplasm]
   Genes: WP_017730204.1 or WP_017731384.1

19. Iron (II) transport via diffusion (extracellular to periplasm)
   Fe2+ [extracellular space] <=> Fe2+ [periplasm]
   Genes: WP_017730204.1 or WP_017731384.1

20. Formate transport via diffusion (extracellular to periplasm)
   Formate [extracellular space] <=> Formate [periplasm]
   Genes: WP_017730204.1 or WP_017731384.1

21. D-fructose transport via diffusion (extracellular to periplasm)
   D-Fructose [extracellular space] <=> D-Fructose [periplasm]

22. Fumarate transport via diffusion (extracellular to periplasm)
   Fumarate [extracellular space] <=> Fumarate [periplasm]

23. Glycero-3-phosphoethanolamine transport via diffusion (extracellular to periplasm)
   Sn-Glycero-3-phosphoethanolamine [extracellular space] <=> Sn-Glycero-3-phosphoethanolamine [periplasm]

24. D-galactose transport via diffusion (extracellular to periplasm)
   D-Galactose [extracellular space] <=> D-Galactose [periplasm]

25. D-galacturonate transport via diffusion (extracellular to periplasm)
   D-Galacturonate [extracellular space] <=> D-Galacturonate [periplasm]
   Genes: WP_017730204.1 or WP_017731384.1

26. Glucose transport via diffusion (extracellular to periplasm)
   D-Glucose [extracellular space] <=> D-Glucose [periplasm]

27. D-glucuronat transport via diffusion (extracellular to periplasm)
   D-Glucuronate [extracellular space] <=> D-Glucuronate [periplasm]
   Genes: WP_017730204.1 or WP_017731384.1

28. L-glutamine transport via diffusion (extracellular to periplasm)
   L-Glutamine [extracellular space] <=> L-Glutamine [periplasm]

29. Glycerol transport via diffusion (extracellular to periplasm)
   Glycerol [extracellular space] <=> Glycerol [periplasm]
   Genes: WP_017730204.1 or WP_017731384.1

30. Glutathione transport via diffusion (extracellular to periplasm)
   Reduced glutathione [extracellular space] <=> Reduced glutathione [periplasm]

31. H2O transport via diffusion (extracellular to periplasm)
   H2O [extracellular space] <=> H2O [periplasm]
   Genes: WP_017730204.1 or WP_017731384.1 or WP_017732466.1 (can also be spontaneous)

32. Hydrogen transport via diffusion (extracellular to periplasm)
   H2 [extracellular space] <=> H2 [periplasm]
   Genes: WP_017730204.1 or WP_017731384.1

33. Proton transport via diffusion (extracellular to periplasm)
   H+ [extracellular space] <=> H+ [periplasm]
   Genes: WP_017730204.1 or WP_017731384.1

34. Hypoxanthine transport via diffusion (extracellular to periplasm)
   Hypoxanthine [extracellular space] <=> Hypoxanthine [periplasm]
   Genes: WP_017730204.1 or WP_017731384.1

35. L-isoleucine transport via diffusion (extracellular to periplasm)
   L-Isoleucine [extracellular space] <=> L-Isoleucine [periplasm]
   Genes: WP_017730204.1 or WP_017731384.1

36. Potassium transport via diffusion (extracellular to periplasm)
   Potassium [extracellular space] <=> Potassium [periplasm]
   Genes: WP_017730204.1 or WP_017731384.1

37. Lactose transport via diffusion (extracellular to periplasm)
   Lactose [extracellular space] <=> Lactose [periplasm]

38. L-leucine transport via diffusion (extracellular to periplasm)
   L-Leucine [extracellular space] <=> L-Leucine [periplasm]
   Genes: WP_017730204.1 or WP_017731384.1

39. Malate transport via diffusion (extracellular to periplasm)
   L-Malate [extracellular space] <=> L-Malate [periplasm]

40. Melibiose transport via diffusion (extracellular to periplasm)
   Melibiose [extracellular space] <=> Melibiose [periplasm]

41. Methanol transport via diffusion (extracellular to periplasm)
   Methanol [extracellular space] <=> Methanol [periplasm]
   Genes: WP_017730204.1 or WP_017731384.1

42. Magnesium (Mg+2) transport via diffusion (extracellular to periplasm)
   Magnesium [extracellular space] <=> Magnesium [periplasm]
   Genes: WP_017730204.1 or WP_017731384.1

43. Manganese (Mn+2) transport via diffusion (extracellular to periplasm)
   Mn2+ [extracellular space] <=> Mn2+ [periplasm]
   Genes: WP_017730204.1 or WP_017731384.1

44. Molybdate transport via diffusion (extracellular to periplasm)
   Molybdate [extracellular space] <=> Molybdate [periplasm]
   Genes: WP_017730204.1 or WP_017731384.1

45. Sodium transport via diffusion (extracellular to periplasm)
   Sodium [extracellular space] <=> Sodium [periplasm]
   Genes: WP_017730204.1 or WP_017731384.1

46. Ammonia transport via diffusion (extracellular to periplasm)
   Ammonium [extracellular space] <=> Ammonium [periplasm]
   Genes: WP_017730204.1 or WP_017731384.1 (can also be spontaneous)

47. Nickel transport via diffusion (extracellular to periplasm)
   Nickel [extracellular space] <=> Nickel [periplasm]
   Genes: WP_017730204.1 or WP_017731384.1

48. Nitrite transport via diffusion (extracellular to periplasm)
   Nitrite [extracellular space] <=> Nitrite [periplasm]
   Genes: WP_017730204.1 or WP_017731384.1

49. Nitrate transport via diffusion (extracellular to periplasm)
   Nitrate [extracellular space] <=> Nitrate [periplasm]
   Genes: WP_017730204.1 or WP_017731384.1

50. Oxaloacetate transport via diffusion extracellular to periplasm, EC 5.3.2.2
   Oxaloacetate [extracellular space] <=> Oxaloacetate [periplasm]

51. Octanoate transport via diffusion (extracellular to periplasm)
   Octanoate (n-C8:0) [extracellular space] <=> Octanoate (n-C8:0) [periplasm]

52. Orotate transport via diffusion (extracellular to periplasm)
   Orotate [extracellular space] <=> Orotate [periplasm]

53. Phosphate transport via diffusion (extracellular to periplasm)
   Phosphate [extracellular space] <=> Phosphate [periplasm]
   Genes: WP_017730204.1 or WP_017731384.1

54. Propionate transport via diffusion
   Propionate (n-C3:0) [extracellular space] <=> Propionate (n-C3:0) [periplasm]
   Genes: WP_017730204.1 or WP_017731384.1

55. Pyruvate transport via diffusion (extracellular to periplasm)
   Pyruvate [extracellular space] <=> Pyruvate [periplasm]
   Genes: WP_017730204.1 or WP_017731384.1

56. Raffinose transport transport via diffusion extracellular to periplasm
   Raffinose [extracellular space] <=> Raffinose [periplasm]
   Genes: WP_017730785.1

57. Sulfate transport via diffusion (extracellular to periplasm)
   Sulfate [extracellular space] <=> Sulfate [periplasm]
   Genes: WP_017730204.1 or WP_017731384.1

58. D-tartrate transport via diffusion (extracellular to periplasm)
   D-tartrate [extracellular space] <=> D-tartrate [periplasm]

59. Taurine transport via diffusion (extracellular to periplasm)
   Taurine [extracellular space] <=> Taurine [periplasm]
   Genes: WP_017730204.1 or WP_017731384.1

60. Trehalose transport via diffusion (extracellular to periplasm)
   Trehalose [extracellular space] <=> Trehalose [periplasm]

61. L-valine transport via diffusion (extracellular to periplasm)
   L-Valine [extracellular space] <=> L-Valine [periplasm]
   Genes: WP_017730204.1 or WP_017731384.1

62. D-xylose transport via diffusion (extracellular to periplasm)
   D-Xylose [extracellular space] <=> D-Xylose [periplasm]

63. Zinc (Zn+2) transport via diffusion (extracellular to periplasm)
   Zinc [extracellular space] <=> Zinc [periplasm]
   Genes: WP_017730204.1 or WP_017731384.1